Pathway: Fructose and mannose metabolism - Turicibacter sanguinis
KEGG pathway tsg00051
Organism: Turicibacter sanguinis (Prokaryotes > Bacteria > other Bacillota > Turicibacter)
The steps and any description are KEGG's general ones. This genome's genes are matched to them by orthology.
Class: Metabolism > Carbohydrate metabolism

Reactions
D-Fructose 6-phosphate <=> D-Mannose 6-phosphate. D-Mannose 6-phosphate <=> D-Fructose 6-phosphate (R00772, EC 5.3.1.8). Catalysed by mannose-6-phosphate isomerase: HLK68_02635, HLK68_04655.
D-Fructose => D-Fructose 6-phosphate. ATP + D-Fructose <=> ADP + D-Fructose 6-phosphate (R00760, EC 2.7.1.4). Catalysed by fructokinase: HLK68_09235.
D-Fructose 6-phosphate => D-Fructose 1,6-bisphosphate. ATP + D-Fructose 6-phosphate <=> ADP + D-Fructose 1,6-bisphosphate (R00756, EC 2.7.1.11). Catalysed by 6-phosphofructokinase 1: pfkA (HLK68_01140).
D-Fructose 1,6-bisphosphate => D-Fructose 6-phosphate. D-Fructose 1,6-bisphosphate + H2O <=> D-Fructose 6-phosphate + Orthophosphate (R00762, EC 3.1.3.11). Catalysed by fructose-1,6-bisphosphatase II: glpX (HLK68_05405); fructose-1,6-bisphosphatase III: HLK68_03610.
D-Fructose 1,6-bisphosphate <=> D-Glyceraldehyde 3-phosphate. D-Fructose 1,6-bisphosphate <=> Glycerone phosphate + D-Glyceraldehyde 3-phosphate (R01068, EC 4.1.2.13). Catalysed by fructose-bisphosphate aldolase, class II: fba (HLK68_07165).
D-Glyceraldehyde 3-phosphate <=> Glycerone phosphate (R01015, EC 5.3.1.1). Catalysed by triosephosphate isomerase (TIM): HLK68_01520, HLK68_05820.
D-Fructose 1-phosphate <=> Glycerone phosphate + D-Glyceraldehyde (R02568, EC 4.1.2.13). Catalysed by fructose-bisphosphate aldolase, class II: fba.
D-Fructose 1-phosphate => D-Fructose 1,6-bisphosphate. ATP + D-Fructose 1-phosphate <=> ADP + D-Fructose 1,6-bisphosphate (R13203, EC 2.7.1.56). Catalysed by 1-phosphofructokinase: pfkB (HLK68_02835), pfkB (HLK68_11440).
D-Fructose => D-Fructose 1-phosphate. Protein N(pi)-phospho-L-histidine + D-Fructose <=> Protein histidine + D-Fructose 1-phosphate (R03232, EC 2.7.1.202). Catalysed by fructose PTS system EIIBC or EIIC component: HLK68_02150, HLK68_11445.
D-Allose 6-phosphate <=> D-Allulose 6-phosphate (R09030, EC 5.3.1.6). Catalysed by ribose 5-phosphate isomerase B: rpiB (HLK68_02955), HLK68_07440.
